Cell wall organisation > hemicellulose > xylan
Marchantia polymorpha, MapMan bin assignment (PLAZA 5.0)

Identifier: 21.2.2
Parent bin: Cell wall organisation > hemicellulose
Child terms with annotated genes: Cell wall organisation > hemicellulose > xylan > biosynthesis (6); Cell wall organisation > hemicellulose > xylan > modification and degradation (3)

Cell wall organisation > hemicellulose > xylan > biosynthesis (6):
Mapoly0055s0117, Mapoly0120s0025, Mapoly0113s0008, Mapoly0004s0253, Mapoly0002s0257, Mapoly0050s0126

Cell wall organisation > hemicellulose > xylan > modification and degradation (3):
Mapoly0097s0091 Mapoly0174s0002 Mapoly0310s0003
